# Pertussis - Niveibacterium microcysteis
KEGG pathway niv05133
Organism: Niveibacterium microcysteis (Prokaryotes > Bacteria > Betaproteobacteria > Niveibacterium)
Genes are placed on KEGG's reference pathway by orthology. The organism may not use every step.
Class: Human Diseases > Infectious disease: bacterial

[Interactions and regulation (reference wiring, genes placed by orthology)]
Magnesium sulfate is linked to JY500_02245 [evgS] (relation type not given).
Nicotinate is linked to JY500_02245 [evgS] (relation type not given).

[Genes]
JY500_02245: transporter substrate-binding domain-containing protein [K07679; EC 2.7.13.3]
JY500_15710: TolC family protein [K12340]
JY500_17280: TolC family outer membrane protein [K12340]
JY500_17465: hypothetical protein [K12973; EC 2.3.1.251]
